Organism: Xenopus tropicalis

Receptors in cell-cell communication lists:
1. c5ar1: listed by ConnectomeDB2025; inferred from the human pair; PMID 10602324, 11773063, 15661745

Ligand: c5